Regulation of TLR by endogenous ligand

Organism: Bos taurus
Source: Reactome R-BTA-5686938

Inferred computationally, by protein orthology, from the curated human pathway; names of forms and residue numbers follow that pathway's proteins.

References, PMID: 20179153, 19540364, 20706656, 23028349, 20629986, 20954191, 25391648, 23234648

Parent pathway: Toll-like Receptor Cascades

Steps, following the curated links (steps without a link are placed after those that make their inputs):

Step 1: HMGB1 release from cells
HMGB1 [nucleoplasm] => HC23,45-HMGB1 [extracellular region]
Activators (+): GSDME oligomer:PIP [plasma membrane] | GSDMD pore complex [plasma membrane]
Where:
  HC23,45-HMGB1: with L-cystine (cross-link) at 23
  GSDME oligomer:PIP = complex of 3 GSDME(1-270), 2 PIPs
  PIPs = any of PIP3, PIP2, PI4P
  PIP3 = 1-phosphatidyl-1D-myo-inositol 3,4,5-trisphosphate(7-)
  PIP2 = 1-phosphatidyl-1D-myo-inositol 4,5-bisphosphate(5-)
  PI4P = 1-phosphatidyl-1D-myo-inositol 4-phosphate
  GSDMD pore complex = complex of 3 GSDMD oligomer:PIPs
  GSDMD oligomer:PIPs = complex of 3 GSDMD(1-275), PIPs
References, PMID: 12110890, 22344226, 23194089, 18300566, 15331624, 22293756, 16855214, 20802146, 12149489, 10952726, 24846056, 14532127, 21093407, 23797067, 23446148
Next: step 4, step 3, step 2

Step 2: HMGB1 binds TLR4:MD2
TLR4:LY96 [plasma membrane] + HC23,45-HMGB1 [extracellular region] => HC23,45-HMGB1:TLR4:LY96 [plasma membrane]
Where:
  TLR4:LY96 = complex of 2xN4GlycoAsn-TLR4, 2xN4GlycoAsn-LY96
  2xN4GlycoAsn-TLR4: with N4-glycosyl-L-asparagine at 526, N4-glycosyl-L-asparagine at 575
  2xN4GlycoAsn-LY96: with N4-glycosyl-L-asparagine at 26, N4-glycosyl-L-asparagine at 114
  HC23,45-HMGB1:TLR4:LY96 = complex of TLR4:LY96, HC23,45-HMGB1
References, PMID: 22344226, 12110890, 34098868, 20547845, 15331624, 24302816, 19811284, 16878026, 19564572, 16855214, 25559892, 21871094, 18354232, 10952726, 23207101, 14532127, 22869893, 23508573, 23446148

Step 3: HMGB1 binds LPS
LPS + HC23,45-HMGB1 => HC23,45-HMGB1:LPS
Location: extracellular region
Where:
  LPS = lipopolysaccharide
  HC23,45-HMGB1:LPS = complex of LPS, HC23,45-HMGB1
References, PMID: 22344226, 12110890, 34098868, 20547845, 21660935, 15331624, 24302816, 19811284, 16878026, 19564572, 21871094, 25559892, 18354232, 10952726, 23207101, 14532127, 22869893, 23446148

Step 4: HMGB1 binds LTP
HC23,45-HMGB1 + LTA => HC23,45-HMGB1:LTA
Location: extracellular region
Where:
  LTA = lipoteichoic acid
  HC23,45-HMGB1:LTA = complex of HC23,45-HMGB1, LTA
References, PMID: 12110890, 22344226, 18300566, 15331624, 25660311, 22293756, 18458151, 16878026, 12149489, 10952726, 16267105, 14532127, 23797067, 23446148

Step 5: oxLDL:CD36 binds TLR4:TLR6
oxLDL:CD36 + TLR4:TLR6 => TLR4:TLR6:CD36:oxLDL
Location: plasma membrane
Where:
  oxLDL:CD36 = complex of oxidized LDL, 4xPalmC-CD36
  oxidized LDL = complex of 690 PL, 10xdHF-10xglutamyl semialdehyde (Pro)-6xL-tyrosine residue-3xOxoH-2xmodified L-lysine residue-N'-formyl-L-kynurenine-APOB(28-4563), 7-ketocholesterol, lysoPC, 1500 CHEST, hydroperoxy fatty acid, 670 CHOL, hydroxy fatty acid, 170 TAGs
  PL = phospholipid
  10xdHF-10xglutamyl semialdehyde (Pro)-6xL-tyrosine residue-3xOxoH-2xmodified L-lysine residue-N'-formyl-L-kynurenine-APOB(28-4563): with L-tyrosine residue at 2665, L-tyrosine residue at 2845, L-tyrosine residue at 4019, L-tyrosine residue at 4531, L-tyrosine residue at 680, L-tyrosine residue at 883, N'-formyl-L-kynurenine at 583, Oxohistidine (from histidine) at 2507, Oxohistidine (from histidine) at 4529, Oxohistidine (from histidine) at 596, dihydroxyphenylalanine (Phe) at 1020, dihydroxyphenylalanine (Phe) at 144, dihydroxyphenylalanine (Phe) at 276, dihydroxyphenylalanine (Phe) at 3295, dihydroxyphenylalanine (Phe) at 3923, dihydroxyphenylalanine (Phe) at 3926, 2 x dihydroxyphenylalanine (Phe) at 4380, dihydroxyphenylalanine (Phe) at 4451, dihydroxyphenylalanine (Phe) at 56, glutamyl semialdehyde (Pro) at 1007, glutamyl semialdehyde (Pro) at 145, glutamyl semialdehyde (Pro) at 2620, glutamyl semialdehyde (Pro) at 2659, glutamyl semialdehyde (Pro) at 3262, glutamyl semialdehyde (Pro) at 3293, glutamyl semialdehyde (Pro) at 3310, glutamyl semialdehyde (Pro) at 3593, glutamyl semialdehyde (Pro) at 65, glutamyl semialdehyde (Pro) at 663, modified L-lysine residue at 2195, modified L-lysine residue at 2208
  lysoPC = lysophosphatidylcholine
  CHEST = cholesteryl ester
  CHOL = cholesterol
  TAGs = triglyceride
  4xPalmC-CD36: with S-palmitoyl-L-cysteine at 3, S-palmitoyl-L-cysteine at 464, S-palmitoyl-L-cysteine at 466, S-palmitoyl-L-cysteine at 7
  TLR4:TLR6 = complex of 2xN4GlycoAsn-TLR4, TLR6
  TLR4:TLR6:CD36:oxLDL = complex of oxLDL:CD36, TLR4:TLR6
References, PMID: 20037584, 7685021, 23812099

Step 6: S100A1 binds TLR4:LY96
TLR4:LY96 [plasma membrane] + S100A1 dimer:Ca(2+) [extracellular region] => S100A1:TLR4:LY96 [plasma membrane]
Where:
  S100A1 dimer:Ca(2+) = complex of 2 S100A1, 4 Ca2+
  S100A1:TLR4:LY96 = complex of S100A1 dimer:Ca(2+), TLR4:LY96
References, PMID: 21851887, 24833748, 25157660, 26213580, 25880347, 16169012, 22336719

Step 7: oxPL binds CD14
CD14(20-345) + oxidised phospholipid => CD14:oxPL
Location: extracellular region
Where:
  CD14:oxPL = complex of CD14(20-345), oxidised phospholipid
References, PMID: 12214235, 12775576, 18559343, 19112167

Step 8: Calprotectin binds TLR4:MD2
TLR4:LY96 [plasma membrane] + S100A8:S100A9 [extracellular region] => TLR4:LY96:S100A8:S100A9 [plasma membrane]
Where:
  S100A8:S100A9 = complex of S100A8, S100A9
  TLR4:LY96:S100A8:S100A9 = complex of TLR4:LY96, S100A8:S100A9
References, PMID: 22267331, 11435486, 14555857, 24231443, 25970343, 22127564, 16943388, 15699168, 26165843, 8445331, 25860480, 26249667, 17767165, 19451397, 17553524, 15191538, 23626736, 9083090, 19762566, 20473308, 23874727, 22363402, 21782178, 22489132, 15598812, 10728757, 24202303, 24975020, 16682612, 16216873

Step 9: SFTPA/SFTPD binds TLR4:MD2
TLR4:LY96 [plasma membrane] + SFTPA oligomer, SFTPD oligomer [extracellular region] => SP-A/SP-D:TLR4:MD2 [plasma membrane]
Where:
  SFTPA oligomer, SFTPD oligomer = any of SFTPA oligomer, SFTPD oligomer
  SP-A/SP-D:TLR4:MD2 = complex of TLR4:LY96, SFTPA oligomer, SFTPD oligomer
References, PMID: 11278637, 10047533, 11943658, 15308505, 22701116, 20413160, 11181646, 15250230, 1634623, 12055204, 16130114, 10384140, 16834340, 15905537, 16754682, 17981957, 7980398, 16213021, 11901176, 23747872, 17544824, 11181966, 19155216, 16114131, 20048345, 18990700

Step 10: Cleaved fibrinogen products bind TLR4:LY96
TLR4:LY96 [plasma membrane] + FGA, FGB, FGG [extracellular region] => TLR4:LY96:cleaved fibrinogen [plasma membrane]
Where:
  FGA, FGB, FGG = any of FGA(20-35), FGB(31-44)
  TLR4:LY96:cleaved fibrinogen = complex of TLR4:LY96, FGA, FGB, FGG
References, PMID: 17624583, 11509636, 23950537

Step 11: G or G analog binds C-ter TLR7 dimer
C-ter TLR7 dimer [endolysosome membrane] + G analog [endolysosome lumen] => G analog:C-ter TLR7 dimer [endolysosome membrane]
Where:
  C-ter TLR7 dimer = complex of 2 TLR7(?-1049)
  G analog = any of 2',3'-cyclic GMP, Gua-Rib, 8-OHdG, dG
  Gua-Rib = guanosine
  8-OHdG = 8-hydroxy-2'-deoxyguanosine
  dG = 2'-deoxyguanosine
  G analog:C-ter TLR7 dimer = complex of C-ter TLR7 dimer, G analog
References, PMID: 25599397, 24316048, 35477763, 14976262, 23123977, 30566863, 16368889, 33718825, 31608988, 16330816, 27769507, 30210502, 27742543, 26382853, 23019335, 35730566, 26489884

Step 12: oxPL binds LBP
LBP + oxidised phospholipid => LBP:oxPL
Location: extracellular region
Where:
  LBP:oxPL = complex of LBP, oxidised phospholipid
References, PMID: 12214235, 12775576, 18559343, 19112167

Participating genes (16): APOB, CD14, CD36, FGA, FGB, GSDMD, GSDME, HMGB1, LBP, LY96, S100A1, S100A8, S100A9, TLR4, TLR6, TLR7